polyisoprenoid biosynthesis

Organism: Humulus lupulus
Source: HopCyc enzyme list, placed on PMN pathways by enzyme name (computationally predicted pathway/genome database)

Identifier: PWYQT-4449
Pathway class: Cofactor, Carrier, and Vitamin Biosynthesis
Linked pathways: geranyl diphosphate -> geranyl diphosphate biosynthesis; all-trans-nonaprenyl diphosphate -> plastoquinol-9 biosynthesis I

Summary (from the reference record of this pathway):
General Information: Polyisoprenoid alcohols, such as polyisoprenols, are ubiquitous (even though they can be minor components) in membranes of most living organisms from bacteria, plants and mammals. They are hydrophobic linear polymers, consisting of up to twenty isoprene residues or a hundred carbon atoms (or many more in plants especially), linked head-to-tail, with a hydroxy group at one end (α-residue) and a hydrogen atom at the other (ω-end). In, polyprenols the α-residue has a double bond, which distinguishes them from the a dolichols (or dihydropolyprenols) where the double bond in the α-residue is hydroxylated. Polyisoprenoid alcohols are further differentiated by the geometrical configuration of the double bonds into three subgroups: (i) ω-di-trans-poly-cis-α, ω-tri-trans-poly-cis-α (rubber) (both subgroups are represented by the a cis,trans-polyisoprenyl diphosphate branch of this pathway), and ω-all-trans-α (an all-trans-polyisoprenyl diphosphate branch). For many years, it was assumed that polyprenols were only present in bacteria and plants, especially photosynthetic tissues, whereas dolichols were found in mammals or yeasts, but it is now known that dolichols can also occur at low levels in bacteria and plants and polyprenols in animal cells. Within a given species, components of one chain-length may predominate, but other homologues are usually present. The chain length of the main polyisoprenoid alcohols varies from 11 isoprene units in eubacteria, to 16 or 17 in Drosophila, 15 and 16 in yeasts, 19 in hamsters and 20 in pigs and humans. In plants, the range is from 8 to 22 units, but some species of plant have an additional class of polyprenols with up to 5000 units (rubbers [PMID 10803889]). In tissues, polyisoprenoid alcohols can be present in the free form, esterified with acetate or fatty acids, phosphorylated or monoglycosylated phosphorylated (various forms), depending on species and tissue. In Arabidopsis and many other higher plants, one of the most common trans-polyisoprenol is all-trans-nonaprenyl diphosphate, which contains nine isoprene units and is essential in the biosynthesis of plant quinones, such as ubiquinone-9 (UQ-9) and plastoquinone-9 (PQ-9) [PMID 12437513]. Plastoquinone and ubiquinone are known to be major prenylquinones in plants. Plastoquinone is essential for photosynthetic electron transfer in the chloroplast and ubiquinone is essential for respiratory electron transfer in the mitochondrion. Both quinones have the isoprenylated tail in the quinone structure moiety and the length of the prenyl side chain differs between species. Most plants possess nine or 10 units of the isoprenoid side chain of plastoquinone and ubiquinone: Arabidopsis contains PQ-9 and UQ-9. Two polyprenyl diphosphate synthases catalyzing this reaction have been identified in Arabidopsis (SPS1 and SPS2). SPS1 was shown to catalyze the formation of a range of polyprenyl diphosphate products when incubated in the presence of isopentenyl diphosphate and (2E,6E)-farnesyl diphosphate or geranylgeranyl diphosphate [PMID 15653808].

Steps:
1. geranyl diphosphate + 3-methylbut-3-en-1-yl diphosphate => (2E,6E)-farnesyl diphosphate + diphosphate (EC 2.5.1.10; FPPSYN-RXN)
   enzyme: farnesyl diphosphate synthase, encoded by 000817F.G23, 003102F.G7
2. (2E,6E)-farnesyl diphosphate + 3-methylbut-3-en-1-yl diphosphate => 2-cis,6-trans,10-trans-geranylgeranyl diphosphate + diphosphate (EC 2.5.1; RXN0-5180)
   no enzyme is linked to this step in the database
3. a di-trans, poly-cis-polyisoprenyl diphosphate + 3-methylbut-3-en-1-yl diphosphate => diphosphate + a di-trans, poly-cis-polyisoprenyl diphosphate (EC 2.5.1; UPPSYN-RXN)
   no enzyme is linked to this step in the database
   follows step 1
4. an all-trans-polyisoprenyl diphosphate + 3-methylbut-3-en-1-yl diphosphate => an all-trans-polyisoprenyl diphosphate + diphosphate (EC 2.5.1; OPPSYN-RXN)
   no enzyme is linked to this step in the database
   follows step 1

Genes (2): 000817F.G23, 003102F.G7
